Riboflavin metabolism in unclassified Blautia (metagenomic species pangenome msp_1718)
Subsystem of Gut microbiome atlas model msp_1718, a genome-scale metabolic model of unclassified Blautia (metagenomic species pangenome msp_1718). It holds 5 reactions.
The model file names no subsystems; reactions are grouped by the subsystem or pathway that their identifiers have in BiGG, VMH, KEGG or MetaCyc, so a group may be only a fragment of its pathway.

- 2 6-7-Dimethyl-8--1-D-ribityllumazine => Riboflavin + 4--1-D-Ribitylamino-5-aminouracil in the cytosol. 6,7-Dimethyl-8-(1-D-ribityl)lumazine:6,7-dimethyl-8-(1-D-ribityl) (EC 2.5.1.9), no gene assigned.
- ATP + Riboflavin => ADP + FMN in the cytosol. ATP:riboflavin 5'-phosphotransferase (EC 2.7.1.26), no gene assigned.
- ATP + FMN => PPi + FAD in the cytosol. ATP:FMN adenylyltransferase (EC 2.7.7.2), no gene assigned.
- H2O + FMN => Phosphate + H+ + Riboflavin in the cytosol. Riboflavin-5-phosphate phosphohydrolase (acid optimum) (EC 3.1.3.2), no gene assigned.
- H2O + 5-Amino-6--5-phosphoribitylaminouracil => Phosphate + H+ + 4--1-D-Ribitylamino-5-aminouracil in the cytosol. pyrimidine phosphatase (EC 3.1.3.-), no gene assigned.